Organism: Cardamine hirsuta
Source: MapMan bin assignment (PLAZA 5.0)

Genes assigned to this bin (4):
CARHR070090, CARHR021400, CARHR133290, CARHR164080

MapMan bin: Cell cycle organisation > cell cycle control > cyclin-dependent regulation > cyclin-dependent protein kinase complex > catalytic component CDKB
Identifier: 13.1.1.2.2
Parent bin: Cell cycle organisation > cell cycle control > cyclin-dependent regulation > cyclin-dependent protein kinase complex
